# Cell cycle - yeast - Saccharomyces cerevisiae (budding yeast)
KEGG pathway sce04111
Organism: Saccharomyces cerevisiae (budding yeast) (Eukaryotes > Fungi > Ascomycetes > Saccharomycetes)
Class: Cellular Processes > Cell growth and death

Mitotic cell cycle progression is accomplished through a reproducible sequence of events, DNA replication (S phase) and mitosis (M phase) separated temporally by gaps (G1 and G2 phases). G1, S, and G2 phases are collectively known as interphase. In yeast Cdc28 is the catalytic subunit of the cyclin-dependent kinase (CDK). At G1 phase Cdc28 associates with G1-cyclins Cln1 to Cln3, while B-type cyclins Clb1 to Clb6 regulate Cdc28 during S, G2, and M phases. Cln3/Cdc28 activity is required for cells to pass through 'start', the commitment point in G1. When Cln3/Cdc28 accumulates more than a certain threshold, SBF (Swi4/Swi6) and MBF (Mbp1/Swi6) are activated, promoting transcription of Cln1, Cln2, and other genes required for S-phase progression. Cln1 and Cln2 interacting with Cdc28 promote activation of B-type cyclin associated CDK, which drives DNA replication and entry into mitosis. Specifically, Cdc28 association with Clb2 and Clb1 promotes entry into mitosis. Cells suffering from DNA damage, spindle misorientation, or spindle assembly defect do not undergo the metaphase-anaphase transition for chromosome segregation and fail to exit from mitosis. The spindle assembly checkpoint activates Mad2, which in turn prevents chromosome segregation by inhibiting degradation of the securin Pds1. Moreover, Pds1 is phosphorylated and stabilized in response to DNA damage in a Chk1-dependent manner. The spindle checkpoint is also involved in the Cdc14 release from the nucleolus. Cdc14 dephosphorylates Swi5, Sic1, and Cdh1, leading to inhibition of Cdc28 and degradation of cyclin required for mitotic exit.

## Interactions and regulation
- MPS1 activates MAD1 by phosphorylation.
- MAD1 dissociates from the complex of MAD2 + CDC20.
- The complex of MAD2 + CDC20 activates the complex of MAD2 + CDC20 + MAD3 + BUB3.
- The complex of MAD2 + CDC20 + MAD3 + BUB3 inhibits the complex of CDC27 group (CDC27, APC11, APC4, SWM1, CDC26, DOC1, CDC23, CDC16, APC9, APC2, APC1, APC5) + CDC20.
- The complex of CDC27 group + CDC20 inhibits PDS1 and CDH1 by ubiquitination.
- PDS1 inhibits ESP1.
- ESP1 inhibits the complex of SMC3 + SMC1 + MCD1 + IRR1.
- ESP1 activates SLK19.
- SLK19 inhibits the complex of CDC55 + TPD3/PPH21/PPH22.
- The complex of CDC55 + TPD3/PPH21/PPH22 activates NET1 by dephosphorylation.
- NET1 inhibits CDC14.
- CDC14 activates CDH1, SIC1 and SWI5 by dephosphorylation.
- SWI5 induces expression of SIC1 and the complex of PHO85 + PCL2/PCL9.
- SIC1 inhibits the complex of CDC28 + CLB1/CLB2.
- The complex of CDC28 + CLB1/CLB2 inhibits SWI5 by phosphorylation.
- The complex of DDC1 + MEC3 + RAD17 binds RAD24.
- The complex of DDC1 + MEC3 + RAD17 activates MEC1.
- RAD24 activates MEC1.
- MCM1 induces expression of CLN3.
- MCM1 binds YHP1/YOX1.
- YHP1/YOX1 represses expression of CLN3.
- FUS3/KSS1 activates FAR1 by phosphorylation.
- FAR1 inhibits the complex of CDC28 + CLN1/CLN2.
- The complex of CDC28 + CLN1/CLN2 inhibits SIC1 and WHI5 by phosphorylation.
- The complex of CDC28 + CLN1/CLN2 activates SWI6 by phosphorylation.
- WHI5 inhibits the complex of SWI6 + SWI4 and the complex of SWI6 + MBP1.
- The complex of SWI6 + SWI4 induces expression of CLN1/CLN2.
- The complex of SWI6 + SWI4 represses expression of YHP1/YOX1.
- The complex of SWI6 + MBP1 induces expression of CLB6/CLB5.
- SIC1 inhibits the complex of CDC28 + CLB6/CLB5.
- The complex of CDC28 + CLB6/CLB5 activates CDC6 by phosphorylation.
- CDC6 binds ORC2 group (ORC2, ORC6, ORC3, ORC1, ORC5, ORC4).
- ORC2 group binds MCM2 group (MCM2, MCM7, MCM3, MCM6, MCM5, MCM4).
- MCM2 group binds TAH11.
- TAH11 binds CDC6.
- The complex of CDC53/SKP1/HRT1 + CDC4 inhibits SIC1, FAR1 and CDC6 by ubiquitination.
- The complex of CDC53/SKP1/HRT1 + GRR1 inhibits CLN1/CLN2 by ubiquitination.
- The complex of BUB1 + BUB3 activates CDC20 by phosphorylation.
- The complex of MAD3 + BUB3 activates the complex of MAD2 + CDC20 + MAD3 + BUB3.
- The complex of LCD1 + MEC1 activates RAD9, MRC1, RAD53 and CHK1 by phosphorylation.
- CHK1 activates PDS1 by phosphorylation.
- RAD9 activates RAD53.
- RAD9 indirectly activates CHK1.
- RAD53 activates DUN1 by phosphorylation.
- DUN1 inhibits RFX1, CYC8 and TUP1.
- MRC1 activates RAD53.
- The complex of CDC28 + CLN3 activates SWI6 by phosphorylation.
- The complex of CDC28 + CLN3 acts indirectly on the complex of PHO85 + PCL2/PCL9/PCL1.
- The complex of CDC28 + CLN3 inhibits WHI5 by phosphorylation.
- The complex of CDC20 + CDC27 group inhibits CLB6/CLB5 by ubiquitination.
- CAK1 activates the complex of CDC28 + CLB1/CLB2 by phosphorylation.
- MIH1 activates CDC28 by dephosphorylation.
- CKS1 binds CDC28.
- SPO12 inhibits FOB1.
- FOB1 inhibits NET1.
- CDC5 inhibits the complex of BFA1 + BUB2 by phosphorylation.
- The complex of BFA1 + BUB2 inhibits TEM1.
- TEM1 activates CDC15.
- CDC15 activates DBF2/DBF20 by phosphorylation.
- LTE1 activates TEM1.
- PHO81 inhibits the complex of PHO85 + PHO80.
- PHO81 is linked to Orthophosphate (relation type not given).
- The complex of PHO85 + PHO80 activates PHO4 by phosphorylation.
- CDC45 binds MCM2 group.
- The complex of DBF4 + CDC7 activates MCM2 group by phosphorylation.
- The complex of CDC53/SKP1/HRT1 + MET30 inhibits SWE1 by ubiquitination.
- SWE1 inhibits the complex of CDC28 + CLB1/CLB2 by phosphorylation.
- KCC4 inhibits SWE1 by phosphorylation.
- The complex of HSL1 + HSL7 inhibits SWE1 by phosphorylation.
- GIN4 inhibits SWE1 by phosphorylation.
- The complex of CDC27 group + CDH1 inhibits CDC5 and CLB1/CLB2 by ubiquitination.
- CDC5 inhibits SWE1 by phosphorylation.
- The complex of DBF2/DBF20 + MOB1 activates CDC14 by phosphorylation.
- The complex of PHO2 + PHO4 induces expression of PHO11/PHO5/PHO12.

## Genes
- TPD3 (YAL016W): protein phosphatase 2A structural subunit TPD3 [K03456]
- LTE1 (YAL024C): mitotic regulator LTE1 [K06681]
- CLN3 (YAL040C): cyclin CLN3 [K06646]
- CDC15 (YAR019C): serine/threonine protein kinase CDC15 [K06683; EC 2.7.11.1]
- PHO11 (YAR071W): acid phosphatase PHO11 [K23458; EC 3.1.3.2]
- FUS3 (YBL016W): mitogen-activated serine/threonine-protein kinase FUS3 [K04371; EC 2.7.11.24]
- MCM2 (YBL023C): MCM DNA helicase complex subunit MCM2 [K02540; EC 5.6.2.3]
- CDC27 (YBL084C): anaphase promoting complex subunit CDC27 [K03350]
- BRN1 (YBL097W): condensin subunit BRN1 [K06676]
- ORC2 (YBR060C): origin recognition complex subunit 2 [K02604]
- PHO5 (YBR093C): acid phosphatase PHO5 [K23458; EC 3.1.3.2]
- CYC8 (YBR112C): transcription regulator CYC8 [K06665]
- HSL7 (YBR133C): protein arginine N-methyltransferase [K02516; EC 2.1.1.320]
- CKS1 (YBR135W): cyclin-dependent protein kinase regulatory subunit CKS1 [K02219]
- MEC1 (YBR136W): protein kinase MEC1 [K02543]
- CDC28 (YBR160W): cyclin-dependent serine/threonine-protein kinase CDC28 [K04563; EC 2.7.11.22]
- MCM7 (YBR202W): mini-chromosome maintenance complex protein 7 [K02210; EC 5.6.2.3]
- CHK1 (YBR274W): serine/threonine protein kinase CHK1 [K02216; EC 2.7.11.1]
- KCC4 (YCL024W): serine/threonine protein kinase [K18639; EC 2.7.11.1]
- MRC1 (YCL061C): chromatin-modulating protein MRC1 [K11272]
- TUP1 (YCR084C): chromatin-silencing transcriptional regulator TUP1 [K06666]
- MCD1 (YDL003W): kleisin alpha [K06670]
- APC11 (YDL008W): anaphase promoting complex subunit 11 [K03358]
- CDC7 (YDL017W): serine/threonine protein kinase CDC7 [K02214; EC 2.7.11.1]
- MPS1 (YDL028C): serine/threonine/tyrosine protein kinase MPS1 [K08866; EC 2.7.12.1]
- MBP1 (YDL056W): transcription factor MBP1 [K06647]
- DUN1 (YDL101C): serine/threonine protein kinase DUN1 [K06641; EC 2.7.11.1]
- PHO2 (YDL106C): Pho2p [K02646]
- PCL2 (YDL127W): cyclin PCL2 [K06657]
- CDC53 (YDL132W): cullin CDC53 [K03347]
- PPH21 (YDL134C): phosphoprotein phosphatase 2A catalytic subunit PPH21 [K04382; EC 3.1.3.16]
- CLB3 (YDL155W): B-type cyclin CLB3 [K06659]
- PCL9 (YDL179W): Pcl9p [K06657]
- PPH22 (YDL188C): phosphoprotein phosphatase 2A catalytic subunit PPH22 [K04382; EC 3.1.3.16]
- DBF4 (YDR052C): protein serine/threonine kinase activating protein DBF4 [K02309]
- FOB1 (YDR110W): replication fork barrier binding protein FOB1 [K12577]
- PDS1 (YDR113C): securin [K02627]
- APC4 (YDR118W): anaphase promoting complex subunit 4 [K03351]
- SWI5 (YDR146C): DNA-binding transcription factor SWI5 [K09202]
- SCC2 (YDR180W): cohesin-loading factor complex subunit SCC2 [K06672]
- RAD9 (YDR217C): chromatin-binding protein RAD9 [K06661]
- SWM1 (YDR260C): Swm1p [K12416]
- YCG1 (YDR325W): condensin subunit YCG1 [K06678]
- SKP1 (YDR328C): SCF ubiquitin ligase subunit SKP1 [K03094]
- YHP1 (YDR451C): Yhp1p [K12411]
- LCD1 (YDR499W): Lcd1p [K12578]
- GIN4 (YDR507C): protein kinase GIN4 [K06668; EC 2.7.11.-]
- MCM3 (YEL032W): MCM DNA helicase complex subunit MCM3 [K02541; EC 5.6.2.3]
- SWI4 (YER111C): SBF complex DNA-binding subunit SWI4 [K06649]
- SCC4 (YER147C): cohesin-loading factor complex subunit SCC4 [K06673]
- RAD24 (YER173W): Rad24p [K06662]
- SMC1 (YFL008W): cohesin subunit SMC1 [K06636]
- CDC4 (YFL009W): SCF ubiquitin ligase complex subunit CDC4 [K03361]
- CAK1 (YFL029C): cyclin-dependent protein kinase-activating kinase CAK1 [K06667; EC 2.7.11.22]
- CDC14 (YFR028C): phosphoprotein phosphatase CDC14 [K06639; EC 3.1.3.16, 3.1.3.48]
- SMC2 (YFR031C): condensin subunit SMC2 [K06674]
- PHO4 (YFR034C): phosphate-sensing transcription factor PHO4 [K06658]
- CDC26 (YFR036W): anaphase promoting complex subunit CDC26 [K03359]
- CDH1 (YGL003C): Cdh1p [K03364]
- MAD1 (YGL086W): coiled-coil domain-containing protein MAD1 [K06679]
- CDC20 (YGL116W): ubiquitin-protein transferase activating protein CDC20 [K03363]
- CDC55 (YGL190C): protein phosphatase 2A regulatory subunit CDC55 [K04354]
- MCM6 (YGL201C): MCM DNA helicase complex subunit MCM6 [K02542; EC 5.6.2.3]
- DOC1 (YGL240W): anaphase promoting complex subunit DOC1 [K03357]
- KSS1 (YGR040W): mitogen-activated serine/threonine-protein kinase KSS1 [K04371; EC 2.7.11.24]
- DBF2 (YGR092W): serine/threonine-protein kinase DBF2 [K06684; EC 2.7.11.-]
- ESP1 (YGR098C): separase [K02365; EC 3.4.22.49]
- CLB1 (YGR108W): B-type cyclin CLB1 [K02220]
- CLB6 (YGR109C): B-type cyclin CLB6 [K06651]
- DAM1 (YGR113W): Dam1p [K02307]
- BUB1 (YGR188C): protein kinase BUB1 [K02178; EC 2.7.11.1]
- PHO81 (YGR233C): Pho81p [K06653]
- ORC6 (YHR118C): origin recognition complex subunit 6 [K02608]
- SPO12 (YHR152W): Spo12p [K12576]
- CDC23 (YHR166C): anaphase promoting complex subunit CDC23 [K03355]
- PHO12 (YHR215W): acid phosphatase PHO12 [K23458; EC 3.1.3.2]
- IRR1 (YIL026C): Irr1p [K06671]
- MET30 (YIL046W): ubiquitin-binding SDF ubiquitin ligase complex subunit MET30 [K10259]
- MOB1 (YIL106W): Mob1p [K06685]
- MAD3 (YJL013C): Mad3p [K06680]
- MAD2 (YJL030W): spindle checkpoint protein MAD2 [K02537]
- SMC3 (YJL074C): cohesin subunit SMC3 [K06669]
- NET1 (YJL076W): Net1p [K06687]
- FAR1 (YJL157C): cyclin-dependent protein serine/threonine kinase inhibiting protein FAR1 [K06652]
- SWE1 (YJL187C): tyrosine protein kinase SWE1 [K03114; EC 2.7.11.1]
- CDC6 (YJL194W): AAA family ATPase CDC6 [K02213]
- TAH11 (YJR046W): Tah11p [K12414]
- BFA1 (YJR053W): Bfa1p [K02181]
- GRR1 (YJR090C): SCF ubiquitin ligase complex subunit GRR1 [K03360]
- CDC16 (YKL022C): anaphase promoting complex subunit CDC16 [K03353]
- HSL1 (YKL101W): protein kinase HSL1 [K02515; EC 2.7.11.-]
- ORC3 (YLL004W): origin recognition complex subunit 3 [K02605]
- SIC1 (YLR079W): cyclin-dependent protein serine/threonine kinase inhibiting protein SIC1 [K03085]
- SMC4 (YLR086W): condensin subunit SMC4 [K06675]
- APC9 (YLR102C): anaphase promoting complex subunit 9 [K03356]
- CDC45 (YLR103C): DNA replication initiation factor CDC45 [K06628]
- APC2 (YLR127C): anaphase promoting complex subunit 2 [K03349]
- RFX1 (YLR176C): Rfx1p [K09173]
- SWI6 (YLR182W): transcriptional regulator SWI6 [K06648]
- CLB4 (YLR210W): B-type cyclin CLB4 [K06659]
- YCS4 (YLR272C): condensin subunit YCS4 [K06677]
- MCM5 (YLR274W): MCM DNA helicase complex subunit MCM5 [K02209; EC 5.6.2.3]
- MEC3 (YLR288C): Mec3p [K02544]
- YOX1 (YML027W): Yox1p [K12411]
- TEM1 (YML064C): Ras family GTPase TEM1 [K06682]
- ORC1 (YML065W): origin recognition complex subunit 1 [K02603]
- CDC5 (YMR001C): polo kinase CDC5 [K06660; EC 2.7.11.21]
- MIH1 (YMR036C): putative tyrosine protein phosphatase MIH1 [K02555; EC 3.1.3.48]
- MCM1 (YMR043W): transcription factor MCM1 [K12412]
- BUB2 (YMR055C): Bub2p [K02179]
- CLN1 (YMR199W): cyclin CLN1 [K12760]
- APC1 (YNL172W): anaphase promoting complex subunit 1 [K03348]
- ORC5 (YNL261W): origin recognition complex subunit 5 [K02607]
- PCL1 (YNL289W): Pcl1p [K06656]
- PHO80 (YOL001W): Pho80p [K06654]
- HRT1 (YOL133W): SCF ubiquitin ligase complex subunit HRT1 [K03868; EC 2.3.2.32]
- BUB3 (YOR026W): Bub3p [K02180]
- WHI5 (YOR083W): transcriptional repressor WHI5 [K12413]
- SLK19 (YOR195W): Slk19p [K12575]
- APC5 (YOR249C): anaphase promoting complex subunit 5 [K03352]
- RAD17 (YOR368W): Rad17p [K02830; EC 3.1.11.2]
- PHO85 (YPL031C): cyclin-dependent serine/threonine-protein kinase PHO85 [K06655; EC 2.7.11.22]
- RAD53 (YPL153C): serine/threonine/tyrosine protein kinase RAD53 [K02831; EC 2.7.11.-]
- DDC1 (YPL194W): Ddc1p [K06663]
- CLN2 (YPL256C): cyclin CLN2 [K06650]
- MCM4 (YPR019W): MCM DNA helicase complex subunit MCM4 [K02212; EC 5.6.2.3]
- DBF20 (YPR111W): serine/threonine-protein kinase DBF20 [K06686; EC 2.7.11.-]
- CLB2 (YPR119W): B-type cyclin CLB2 [K23469]
- CLB5 (YPR120C): B-type cyclin CLB5 [K06651]
- ORC4 (YPR162C): origin recognition complex subunit 4 [K02606]

## Compounds on the reference map, across all species
Orthophosphate; 3',5'-Cyclic AMP

## Related pathways
- Ubiquitin mediated proteolysis

## References
- Devault A et al. Identification of Tah11/Sid2 as the ortholog of the replication licensing factor Cdt1 in Saccharomyces cerevisiae. Curr Biol 12:689-94 (2002) doi:10.1016/S0960-9822(02)00768-6
- de Bruin RA et al. Cln3 activates G1-specific transcription via phosphorylation of the SBF bound repressor Whi5. Cell 117:887-98 (2004) doi:10.1016/j.cell.2004.05.025
- Costanzo M et al. CDK activity antagonizes Whi5, an inhibitor of G1/S transcription in yeast. Cell 117:899-913 (2004) doi:10.1016/j.cell.2004.05.024
- Pramila T et al. Conserved homeodomain proteins interact with MADS box protein Mcm1 to restrict ECB-dependent transcription to the M/G1 phase of the cell cycle. Genes Dev 16:3034-45 (2002) doi:10.1101/gad.1034302
- Schwickart M et al. Swm1/Apc13 is an evolutionarily conserved subunit of the anaphase-promoting complex stabilizing the association of Cdc16 and Cdc27. Mol Cell Biol 24:3562-76 (2004) doi:10.1128/MCB.24.8.3562-3576.2004
- Penkner AM et al. Mnd2, an essential antagonist of the anaphase-promoting complex during meiotic prophase. Cell 120:789-801 (2005) doi:10.1016/j.cell.2005.01.017
- Pesin JA and Orr-Weaver TL. Regulation of APC/C activators in mitosis and meiosis. Annu Rev Cell Dev Biol 24:475-99 (2008) doi:10.1146/annurev.cellbio.041408.115949
- Dirick L et al. Roles and regulation of Cln-Cdc28 kinases at the start of the cell cycle of Saccharomyces cerevisiae. EMBO J 14:4803-13 (1995) PMID:7588610
- Bahler J. Cell-cycle control of gene expression in budding and fission yeast. Annu Rev Genet 39:69-94 (2005) doi:10.1146/annurev.genet.39.110304.095808
- Peter M and Herskowitz I. Direct inhibition of the yeast cyclin-dependent kinase Cdc28-Cln by Far1. Science 265:1228-31 (1994) PMID:8066461
- Henchoz S et al. Phosphorylation- and ubiquitin-dependent degradation of the cyclin-dependent kinase inhibitor Far1p in budding yeast. Genes Dev 11:3046-60 (1997) PMID:9367986
- Feldman RM et al. A complex of Cdc4p, Skp1p, and Cdc53p/cullin catalyzes ubiquitination of the phosphorylated CDK inhibitor Sic1p. Cell 91:221-30 (1997) PMID:9346239
- Schwob E et al. The B-type cyclin kinase inhibitor p40SIC1 controls the G1 to S transition in S. cerevisiae. Cell 79:233-44 (1994) PMID:7954792
- Mendenhall MD and Hodge AE. Regulation of Cdc28 cyclin-dependent protein kinase activity during the cell cycle of the yeast Saccharomyces cerevisiae. Microbiol Mol Biol Rev 62:1191-243 (1998) PMID:9841670
- Zachariae W and Nasmyth K. Whose end is destruction: cell division and the anaphase-promoting complex. Genes Dev 13:2039-58 (1999) doi:10.1101/gad.13.16.2039
- Jares P et al. The Cdc7/Dbf4 protein kinase: target of the S phase checkpoint? EMBO Rep 1:319-22 (2000) doi:10.1093/embo-reports/kvd076
- Elsasser S et al. Phosphorylation controls timing of Cdc6p destruction: A biochemical analysis. Mol Biol Cell 10:3263-77 (1999) doi:10.1091/mbc.10.10.3263
- Skowyra D et al. Reconstitution of G1 cyclin ubiquitination with complexes containing SCFGrr1 and Rbx1. Science 284:662-5 (1999) doi:10.1126/science.284.5414.662
- Mouillon JM and Persson BL. New aspects on phosphate sensing and signalling in Saccharomyces cerevisiae. FEMS Yeast Res 6:171-6 (2006) doi:10.1111/j.1567-1364.2006.00036.x
- Bean JM et al. High functional overlap between MluI cell-cycle box binding factor and Swi4/6 cell-cycle box binding factor in the G1/S transcriptional program in Saccharomyces cerevisiae. Genetics 171:49-61 (2005) doi:10.1534/genetics.105.044560
- Deshaies RJ. Phosphorylation and proteolysis: partners in the regulation of cell division in budding yeast. Curr Opin Genet Dev 7:7-16 (1997) PMID:9024629
- Asano S et al. Concerted mechanism of Swe1/Wee1 regulation by multiple kinases in budding yeast. EMBO J 24:2194-204 (2005) doi:10.1038/sj.emboj.7600683
- Kaiser P et al. Cdc34 and the F-box protein Met30 are required for degradation of the Cdk-inhibitory kinase Swe1. Genes Dev 12:2587-97 (1998) PMID:9716410
- Barral Y et al. Nim1-related kinases coordinate cell cycle progression with the organization of the peripheral cytoskeleton in yeast. Genes Dev 13:176-87 (1999) PMID:9925642
- Taylor SS. Chromosome segregation: dual control ensures fidelity. Curr Biol 9:R562-4 (1999) doi:10.1016/S0960-9822(99)80355-8
- Lew DJ and Burke DJ. The spindle assembly and spindle position checkpoints. Annu Rev Genet 37:251-82 (2003) doi:10.1146/annurev.genet.37.042203.120656
- Simanis V. Events at the end of mitosis in the budding and fission yeasts. J Cell Sci 116:4263-75 (2003) doi:10.1242/jcs.00807
- Toyn JH and Johnston LH. The Dbf2 and Dbf20 protein kinases of budding yeast are activated after the metaphase to anaphase cell cycle transition. EMBO J 13:1103-13 (1994) PMID:8131744
- Amon A. Together until separin do us part. Nat Cell Biol 3:E12-4 (2001) doi:10.1038/35050642
- Ciosk R et al. Cohesin's binding to chromosomes depends on a separate complex consisting of Scc2 and Scc4 proteins. Mol Cell 5:243-54 (2000) doi:10.1016/S1097-2765(00)80420-7
- Freeman L et al. The condensin complex governs chromosome condensation and mitotic transmission of rDNA. J Cell Biol 149:811-24 (2000) doi:10.1083/jcb.149.4.811
- Fu Y et al. DNA damage-induced gene expression in Saccharomyces cerevisiae. FEMS Microbiol Rev 32:908-26 (2008) doi:10.1111/j.1574-6976.2008.00126.x
- Friedel AM et al. ATR/Mec1: coordinating fork stability and repair. Curr Opin Cell Biol 21:237-44 (2009) doi:10.1016/j.ceb.2009.01.017
- Chen SH and Zhou H. Reconstitution of Rad53 activation by Mec1 through adaptor protein Mrc1. J Biol Chem 284:18593-604 (2009) doi:10.1074/jbc.M109.018242
- Amon A. A decade of Cdc14--a personal perspective. Delivered on 9 July 2007 at the 32nd FEBS Congress in Vienna, Austria. FEBS J 275:5774-84 (2008) doi:10.1111/j.1742-4658.2008.06693.x
